Organism: Monilinia laxa. Proteins placed by automatic annotation (unreviewed entries).

Member: thymidylate synthase (EC 2.1.1.45). Genes: EYC80_001769 (A0A5N6K631)
  dUMP + (6R)-5,10-methylene-5,6,7,8-tetrahydrofolate = 7,8-dihydrofolate + dTMP [RHEA:12104]

Pathway: dTTP biosynthesis (pyrimidine metabolism) in Monilinia laxa.
